Pathway: D-Amino acid metabolism - Desulfitobacterium hafniense DCB-2
KEGG pathway dhd00470
Organism: Desulfitobacterium hafniense DCB-2 (Prokaryotes > Bacteria > Clostridia > Desulfitobacterium)
Derived from the reference map by orthology, which does not show that the pathway is active here.
Class: Metabolism > Metabolism of other amino acids

Reactions
* D-Ornithine <=> 5-Amino-2-oxopentanoic acid. D-Ornithine + 2-Oxo acid <=> 5-Amino-2-oxopentanoic acid + D-Amino acid (R02459, EC 2.6.1.21). Catalysed by D-alanine transaminase: Dhaf_4429.
* D-Arginine <=> 5-Guanidino-2-oxopentanoate. D-Arginine + 2-Oxo acid <=> 5-Guanidino-2-oxopentanoate + D-Amino acid (R02924, EC 2.6.1.21). Catalysed by D-alanine transaminase: Dhaf_4429.
* L-Arginine <=> D-Arginine (R00567, EC 5.1.1.10). Catalysed by amino-acid racemase: Dhaf_1262.
* L-Alanine <=> D-Alanine (R00401, EC 5.1.1.1). Catalysed by alanine racemase: Dhaf_1342, Dhaf_4842.
* D-Alanine <=> Pyruvate. D-Alanine + 2-Oxoglutarate <=> Pyruvate + D-Glutamate (R01148, EC 2.6.1.21). Catalysed by D-alanine transaminase: Dhaf_4429.
* D-Alanine => D-Alanyl-D-alanine. ATP + 2 D-Alanine <=> ADP + Orthophosphate + D-Alanyl-D-alanine (R01150, EC 6.3.2.4). Catalysed by D-alanine-D-alanine ligase: Dhaf_2721.
* D-Alanine <=> Pyruvate. D-Amino acid + Pyruvate <=> 2-Oxo acid + D-Alanine (R01344, EC 2.6.1.21). Catalysed by D-alanine transaminase: Dhaf_4429.
* D-Alanine => O-D-Alanyl-poly(ribitol phosphate). ATP + D-Alanine + Poly(ribitol phosphate) <=> AMP + Diphosphate + O-D-Alanyl-poly(ribitol phosphate) (R02718, EC 6.1.1.13). Catalysed by D-alanine--poly(phosphoribitol) ligase subunit 1: Dhaf_0165; D-alanine--poly(phosphoribitol) ligase subunit 2: Dhaf_0167.
* L-Glutamine <=> D-Glutamine (R00579, EC 5.1.1.10). Catalysed by amino-acid racemase: Dhaf_1262.
* D-Glutamate => UDP-N-acetylmuramoyl-L-alanyl-D-glutamate. ATP + UDP-N-acetylmuramoyl-L-alanine + D-Glutamate <=> ADP + Orthophosphate + UDP-N-acetylmuramoyl-L-alanyl-D-glutamate (R02783, EC 6.3.2.9). Catalysed by UDP-N-acetylmuramoylalanine--D-glutamate ligase: Dhaf_4065.
* L-Glutamate <=> D-Glutamate (R00260, EC 5.1.1.3). Catalysed by glutamate racemase: Dhaf_4404.
* L-Serine <=> D-Serine (R00589, EC 5.1.1.10). Catalysed by amino-acid racemase: Dhaf_1262.
* D-Serine <=> Pyruvate. D-Serine <=> Pyruvate + Ammonia (R00221, EC 4.3.1.18). Catalysed by D-serine dehydratase: Dhaf_2895.
* L-Ornithine <=> D-Ornithine (R00672, EC 5.1.1.10). Catalysed by amino-acid racemase: Dhaf_1262.
* D-Phenylalanine <=> Phenylpyruvate. D-Phenylalanine + 2-Oxoglutarate <=> Phenylpyruvate + D-Glutamate (R01582, EC 2.6.1.21). Catalysed by D-alanine transaminase: Dhaf_4429.
* L-Cysteine <=> D-Cysteine (R00903, EC 5.1.1.10). Catalysed by amino-acid racemase: Dhaf_1262.
* LL-2,6-Diaminoheptanedioate <=> meso-2,6-Diaminoheptanedioate (R02735, EC 5.1.1.7). Catalysed by diaminopimelate epimerase: Dhaf_3907.
* meso-2,6-Diaminoheptanedioate => L-Lysine. meso-2,6-Diaminoheptanedioate <=> L-Lysine + CO2 (R00451, EC 4.1.1.20). Catalysed by diaminopimelate decarboxylase: Dhaf_4876.
* L-Lysine <=> D-Lysine (R00460, EC 5.1.1.10). Catalysed by amino-acid racemase: Dhaf_1262.
* D-Lysine => 6-Amino-2-oxohexanoate. D-Lysine + 2-Oxo acid <=> 6-Amino-2-oxohexanoate + D-Amino acid (R02851, EC 2.6.1.21). Catalysed by D-alanine transaminase: Dhaf_4429.
